Peptidyl-diphthamide biosynthesis in Cardinalis cardinalis

Class: Protein modification. Proteins placed by automatic annotation (unreviewed entries).

Member: 2-(3-amino-3-carboxypropyl)histidine synthase (EC 2.5.1.108). Genes: Dph1 (CARCAR_R03644, A0A7K5MNW9)
  L-histidyl-[translation elongation factor 2] + S-adenosyl-L-methionine = 2-[(3S)-amino-3-carboxypropyl]-L-histidyl-[translation elongation factor 2] + S-methyl-5'-thioadenosine + H(+) [RHEA:36783]
Member: diphthine methyl ester synthase (EC 2.1.1.314). Genes: Dph5 (CARCAR_R12239, A0A7K5MER9)
  2-[(3S)-amino-3-carboxypropyl]-L-histidyl-[translation elongation factor 2] + 4 S-adenosyl-L-methionine = diphthine methyl ester-[translation elongation factor 2] + 4 S-adenosyl-L-homocysteine + 3 H(+) [RHEA:42652]
Other members. Genes: Dph2 (CARCAR_R11677, A0A7K5MYC4)
